Chlorophyll degradation in Eutrema halophilum

Class: Porphyrin-containing compound metabolism. Proteins placed by automatic annotation (unreviewed entries).

Member: chlorophyllase (EC 3.1.1.14). Genes: E4MXU0
  a chlorophyll + H2O = a chlorophyllide + phytol + H(+) [RHEA:19605]
